MapMan bin: RNA processing > RNA modification > tRNA maturation > tRNA methylation > tRNA cytidine-methyltransferase (TRM140)
Species: Oryza sativa Japonica Group
Database: MapMan bin assignment (MapMan store resource 541)
Identifier: 16.2.4.12.13
Parent bin: RNA processing > RNA modification > tRNA maturation > tRNA methylation

Genes assigned to this bin (1):
- LOC4331587 (uncharacterized LOC4331587)
